beta-(1,4)-mannan degradation in Schizocladia ischiensis
Subsystem of phaeogem Schizocladia ischiensis, a genome-scale metabolic model of Schizocladia ischiensis. It holds 3 reactions and 9 genes.

reaction | equation | compartment | EC | gene rule | PMID
3.2.1.78-RXN: 1,4-beta-D-mannan mannanohydrolase | a β-(1,4)-D-mannan + H2O → 2 a β-(1,4)-mannan oligosaccharide | cytosol | - | (S_ischiensis_contig20_5940_1) or (S_ischiensis_contig23_7008_1) | -
PHOSMANMUT-RXN: D-Mannose 6-phosphate 1,6-phosphomutase | α-D-mannose 1-phosphate ⇌ D-mannopyranose 6-phosphate | cytosol | - | (S_ischiensis_contig85_20164_1) or (S_ischiensis_contig64_17280_1) or (S_ischiensis_contig36_10963_1) | -
MANNPISOM-RXN: D-mannose-6-phosphate aldose-ketose-isomerase | D-mannopyranose 6-phosphate ⇌ β-D-fructofuranose 6-phosphate | cytosol | - | (S_ischiensis_contig14_3287_1 and S_ischiensis_contig14_3286_1 and S_ischiensis_contig32_10126_1) or (S_ischiensis_contig14_3286_1) or (S_ischiensis_contig14_3287_1) or (S_ischiensis_contig32_10126_1) or (S_ischiensis_contig11_2386_1) | -

Genes: S_ischiensis_contig20_5940_1, S_ischiensis_contig23_7008_1, S_ischiensis_contig14_3287_1, S_ischiensis_contig14_3286_1, S_ischiensis_contig32_10126_1, S_ischiensis_contig11_2386_1, S_ischiensis_contig85_20164_1, S_ischiensis_contig64_17280_1, S_ischiensis_contig36_10963_1